Organism: Shewanella oneidensis MR-1
Source: SONE211586Cyc 22.5 (computationally predicted pathway/genome database)

Reaction steps:
1. ATP + UMP => ADP + UDP (EC 2.7.4.22, 2.7.4.14)
   enzyme: uridylate kinase PyrH, encoded by pyrH (SO_1631); located in cytosol
   enzyme: cytidylate kinase Cmk, encoded by cmk (SO_2403); located in cytosol
2. UDP + ATP => UTP + ADP (EC 2.7.4.6)
   enzyme: nucleoside diphosphate kinase Ndk, encoded by ndk (SO_2274); located in cytosol
3. ATP + UTP + L-glutamine + H2O => 2 H+ + ADP + phosphate + CTP + L-glutamate (EC 6.3.4.2)
   enzyme: CTP synthase PyrG, encoded by pyrG (SO_3441); located in cytosol

Genes (4): pyrH, cmk, ndk, pyrG

The pathway described above is: UTP and CTP de novo biosynthesis

Identifier: PWY-7176
Pathway class: Pyrimidine Ribonucleotide De Novo Biosynthesis
Part of: superpathway of pyrimidine nucleobases salvage
Linked pathways: CTP -> pyrimidine deoxyribonucleotides de novo biosynthesis I -> UTP and CTP dephosphorylation I
Evidence: computational
